Organism: Chlamydomonas reinhardtii
Source: MapMan bin assignment (MapMan 3, JGI v5.5)

Subgroup 1 (1):
CHLRE_02g147900v5

MapMan bin: glycolysis > unclear/dually targeted > pyruvate kinase (PK);glycolysis > cytosolic branch > pyruvate kinase (PK);lipid metabolism > FA synthesis and FA elongation
Parent bin: glycolysis > unclear/dually targeted > pyruvate kinase (PK);glycolysis > cytosolic branch > pyruvate kinase (PK);lipid metabolism
Child terms with annotated genes: glycolysis > unclear/dually targeted > pyruvate kinase (PK);glycolysis > cytosolic branch > pyruvate kinase (PK);lipid metabolism > FA synthesis and FA elongation > pyruvate kinase (1)
